# Retinol metabolism - Neodiprion virginianus
KEGG pathway nvg00830
Organism: Neodiprion virginianus (Eukaryotes > Animals > Insects > Hymenoptera)
The steps and any description are KEGG's general ones. This genome's genes are matched to them by orthology.
Only part of this genome's gene assignments is listed here.
Class: Metabolism > Metabolism of cofactors and vitamins

[Reactions]
Retinoate => all-trans-Retinoyl-beta-glucuronide. Retinoate + UDP-glucuronate <=> all-trans-Retinoyl-beta-glucuronide + UDP (R02902, EC 2.4.1.17). Catalysed by glucuronosyltransferase: 124297403, 124297931, 124299000, 124299002, 124299003, 124299004, 124299007, 124300292, 124304967, 124305155, 124307037, 124308442, 124308446, 124308447, 124310319, 124310327.
11-cis-Retinol => 11-cis-Retinyl palmitate. Palmitoyl-CoA + 11-cis-Retinol <=> CoA + 11-cis-Retinyl palmitate (R08381, EC 2.3.1.76). Catalysed by diacylglycerol O-acyltransferase 1: mdy (124297980).
9-cis-Retinol <=> 9-cis-Retinal. 9-cis-Retinol + NADP+ <=> 9-cis-Retinal + NADPH + H+ (R08383, EC 1.1.1.-). Catalysed by dehydrogenase/reductase SDR family member 4: DHRS4 (124301314).
Retinol <=> Retinal. Retinol + NAD+ <=> Retinal + NADH + H+ (R02124, EC 1.1.1.1). Catalysed by S-(hydroxymethyl)glutathione dehydrogenase / alcohol dehydrogenase: Fdh (124302164).
Retinol => Retinyl ester. Acyl-CoA + Retinol <=> CoA + Retinyl ester (R02366, EC 2.3.1.76). Catalysed by diacylglycerol O-acyltransferase 1: mdy.
Retinol <=> Retinyl palmitate. Palmitoyl-CoA + Retinol <=> CoA + Retinyl palmitate (R02367, EC 2.3.1.76). Catalysed by diacylglycerol O-acyltransferase 1: mdy.
Retinol <=> Retinal. Retinol + NADP+ <=> Retinal + NADPH + H+ (R08379, EC 1.1.1.300). Catalysed by dehydrogenase/reductase SDR family member 4: DHRS4; retinol dehydrogenase 13: 124303814.
